Arginine biosynthesis - Epidermidibacterium keratini
KEGG pathway eke00220
Organism: Epidermidibacterium keratini (Prokaryotes > Bacteria > Actinomycetota > Epidermidibacterium)
The steps and any description are KEGG's general ones. This genome's genes are matched to them by orthology.
Class: Metabolism > Amino acid metabolism

Ornithine biosynthesis, glutamate => ornithine (module M00028, complete in this genome)
Step 1: L-Glutamate => N-Acetyl-L-glutamate. Acetyl-CoA + L-Glutamate <=> CoA + N-Acetyl-L-glutamate (R00259, EC 2.3.1.1). Catalysed by amino-acid N-acetyltransferase: EK0264_12265; glutamate N-acetyltransferase / amino-acid N-acetyltransferase: argJ (EK0264_00680).
Step 2: N-Acetyl-L-glutamate => N-Acetyl-L-glutamate 5-phosphate. ATP + N-Acetyl-L-glutamate <=> ADP + N-Acetyl-L-glutamate 5-phosphate (R02649, EC 2.7.2.8). Catalysed by acetylglutamate kinase: argB (EK0264_00675).
Step 3: N-Acetyl-L-glutamate 5-phosphate => N-Acetyl-L-glutamate 5-semialdehyde. N-Acetyl-L-glutamate 5-semialdehyde + Orthophosphate + NADP+ <=> N-Acetyl-L-glutamate 5-phosphate + NADPH + H+ (R03443, EC 1.2.1.38). Catalysed by N-acetyl-gamma-glutamyl-phosphate reductase: EK0264_00685.
Step 4: N-Acetyl-L-glutamate 5-semialdehyde => N-Acetylornithine. N-Acetylornithine + 2-Oxoglutarate <=> N-Acetyl-L-glutamate 5-semialdehyde + L-Glutamate (R02283, EC 2.6.1.11). Catalysed by acetylornithine/N-succinyldiaminopimelate aminotransferase: EK0264_00670.
Step 5: N-Acetylornithine => L-Ornithine. N-Acetylornithine + H2O <=> Acetate + L-Ornithine (R00669, EC 3.5.1.16). Catalysed by acetylornithine deacetylase: EK0264_04505. Alternatively: N-Acetylornithine + L-Glutamate <=> L-Ornithine + N-Acetyl-L-glutamate (R02282, EC 2.3.1.35). Catalysed by glutamate N-acetyltransferase / amino-acid N-acetyltransferase: argJ.

Arginine biosynthesis, ornithine => arginine (module M00844, complete in this genome)
Step 1: Carbamoyl phosphate + L-Ornithine => L-Citrulline. Carbamoyl phosphate + L-Ornithine <=> Orthophosphate + L-Citrulline (R01398, EC 2.1.3.3). Catalysed by ornithine carbamoyltransferase: EK0264_11730, argF (EK0264_00665).
Step 2: L-Citrulline + L-Aspartate => N-(L-Arginino)succinate. ATP + L-Citrulline + L-Aspartate <=> AMP + Diphosphate + N-(L-Arginino)succinate (R01954, EC 6.3.4.5). Catalysed by argininosuccinate synthase: argG (EK0264_03075).
Step 3: N-(L-Arginino)succinate => L-Arginine + Fumarate. N-(L-Arginino)succinate <=> Fumarate + L-Arginine (R01086, EC 4.3.2.1). Catalysed by argininosuccinate lyase: argH (EK0264_00655).

Ornithine-ammonia cycle (module M00978, partly present)
Step 1: Ammonia => L-Glutamine. ATP + L-Glutamate + Ammonia <=> ADP + Orthophosphate + L-Glutamine (R00253, EC 6.3.1.2). Catalysed by glutamine synthetase: glnA (EK0264_02300), glnA (EK0264_02385).
Step 2: L-Glutamine => Carbamoyl phosphate. 2 ATP + L-Glutamine + HCO3- + H2O <=> 2 ADP + Orthophosphate + L-Glutamate + Carbamoyl phosphate (R00575, EC 6.3.5.5). Catalysed by carbamoyl-phosphate synthase large subunit: carB (EK0264_01035); carbamoyl-phosphate synthase small subunit: carA (EK0264_01040).
Step 3: Carbamoyl phosphate => L-Citrulline. Reaction R01398 (EK0264_11730, argF), as in step 1 of module M00844.
Step 4: L-Citrulline => N-(L-Arginino)succinate. Reaction R01954 (argG), as in step 2 of module M00844.
Step 5: N-(L-Arginino)succinate => L-Arginine. Reaction R01086 (argH), as in step 3 of module M00844.
Step 6: L-Arginine => CO2 + Ammonia. Reaction R13308. No gene is listed for this step.

Further reactions
  N-Acetyl-L-citrulline => L-Citrulline. N-Acetyl-L-citrulline + H2O <=> Acetate + L-Citrulline (R09107, EC 3.5.1.16). Catalysed by acetylornithine deacetylase: EK0264_04505.
  Ammonia <=> Carbamoyl phosphate. ATP + Ammonia + HCO3- <=> ADP + Carbamoyl phosphate + H2O (R00150, EC 2.7.2.2). Catalysed by carbamate kinase: arcC (EK0264_11735), EK0264_00865.
  L-Arginine <=> L-Citrulline. L-Arginine + H2O <=> L-Citrulline + Ammonia (R00552, EC 3.5.3.6). Catalysed by arginine deiminase: EK0264_11725, EK0264_10885.
  L-Glutamine => Ammonia. L-Glutamine + H2O <=> L-Glutamate + Ammonia (R00256, EC 3.5.1.2, 6.3.5.5). Catalysed by glutaminase: EK0264_11210, glsA (EK0264_08065); carbamoyl-phosphate synthase large subunit: carB; carbamoyl-phosphate synthase small subunit: carA; phosphoribosylformylglycinamidine synthase subunit PurQ / glutaminase: purQ (EK0264_06890).
  2-Oxoglutarate => L-Glutamate. L-Aspartate + 2-Oxoglutarate <=> Oxaloacetate + L-Glutamate (R00355, EC 2.6.1.1). Catalysed by aspartate aminotransferase: EK0264_10180.

Modules complete in this genome
  Ornithine biosynthesis, glutamate => ornithine (M00028)
  Arginine biosynthesis, ornithine => arginine (M00844)
